AGORA2 Rhodococcus erythropolis BG43: Pyrimidine synthesis
Organism: Rhodococcus erythropolis BG43
12 reactions and 17 genes.

1. Carbamoyl-Phosphate Synthase (Glutamine-Hydrolysing) (CBPS), EC 6.3.5.5
   2 ATP + L-glutamine + Water + Bicarbonate => 2 ADP + Carbamoyl phosphate + L-glutamate + 2 proton + hydrogenphosphate  (cytosol)
   Genes: Rhodococcus_erythropolis_BG43__.RAST.CDS.2869 and Rhodococcus_erythropolis_BG43__.RAST.CDS.2870

2. aspartate carbamoyltransferase (ASPCT), EC 2.1.3.2
   L-aspartate + Carbamoyl phosphate => N-Carbamoyl-L-aspartate + proton + hydrogenphosphate  (cytosol)
   Genes: Rhodococcus_erythropolis_BG43__.RAST.CDS.2866

3. Dihydroorotase (DHORTS), EC 3.5.2.3
   (S)-dihydroorotate + Water <=> N-Carbamoyl-L-aspartate + proton  (cytosol)
   Genes: Rhodococcus_erythropolis_BG43__.RAST.CDS.2867

4. CTP Synthase (Glutamine) (CTPS2), EC 6.3.4.2
   ATP + L-glutamine + Water + UTP => ADP + CTP + L-glutamate + 2 proton + hydrogenphosphate  (cytosol)
   Genes: Rhodococcus_erythropolis_BG43__.RAST.CDS.3135

5. dihydoorotic acid dehydrogenase (quinone8) (DHORD2), EC 1.3.5.2
   (S)-dihydroorotate + Ubiquinone-8 => Orotate + Ubiquinol-8  (cytosol)
   Genes: Rhodococcus_erythropolis_BG43__.RAST.CDS.3082

6. Orotidine-5-phosphate pyrophosphate phosphoribosyltransferase (OROTPT), EC 2.4.2.10
   Orotate + 5-Phospho-alpha-D-ribose 1-diphosphate => Orotidine 5-phosphate + Diphosphate  (cytosol)
   Genes: Rhodococcus_erythropolis_BG43__.RAST.CDS.1406

7. Orotidine-5-Phosphate Decarboxylase (OMPDC), EC 4.1.1.23
   proton + Orotidine 5-phosphate => Carbon dioxide + UMP  (cytosol)
   Genes: Rhodococcus_erythropolis_BG43__.RAST.CDS.2871

8. dihydroorotic acid (menaquinone-8) (DHORD5), EC 1.3.5.2
   (S)-dihydroorotate + Menaquinone 8 => Menaquinol 8 + Orotate  (cytosol)
   Genes: Rhodococcus_erythropolis_BG43__.RAST.CDS.3082

9. Uridine Kinase (ATP:Uridine) (URIK1), EC 2.7.1.213, 2.7.1.48
   ATP + Uridine => ADP + proton + UMP  (cytosol)
   Genes: Rhodococcus_erythropolis_BG43__.RAST.CDS.1380 or Rhodococcus_erythropolis_BG43__.RAST.CDS.2776

10. uridine kinase (GTP:Uridine) (URIK2), EC 2.7.1.48
   GTP + Uridine => GDP + proton + UMP  (cytosol)
   Genes: Rhodococcus_erythropolis_BG43__.RAST.CDS.2776 or Rhodococcus_erythropolis_BG43__.RAST.CDS.1380

11. uridine kinase (ITP:Uridine) (URIK3), EC 2.7.1.48
   ITP(3-) + Uridine => proton + IDP(3-) + UMP  (cytosol)
   Genes: Rhodococcus_erythropolis_BG43__.RAST.CDS.1380 or Rhodococcus_erythropolis_BG43__.RAST.CDS.2776

12. yUMP synthetase (YUMPS), EC 4.2.1.70
   alpha-D-Ribose 5-phosphate + uracil <=> Water + Pseudouridine 5-phosphate  (cytosol)
   Genes: (Rhodococcus_erythropolis_BG43__.RAST.CDS.2533 and Rhodococcus_erythropolis_BG43__.RAST.CDS.1919) or unknown genes and Rhodococcus_erythropolis_BG43__.RAST.CDS.3366 and (Rhodococcus_erythropolis_BG43__.RAST.CDS.4078 or Rhodococcus_erythropolis_BG43__.RAST.CDS.4637 or Rhodococcus_erythropolis_BG43__.RAST.CDS.3057) and Rhodococcus_erythropolis_BG43__.RAST.CDS.3129)

Genes: Rhodococcus_erythropolis_BG43__.RAST.CDS.2866, Rhodococcus_erythropolis_BG43__.RAST.CDS.2869, Rhodococcus_erythropolis_BG43__.RAST.CDS.2870, Rhodococcus_erythropolis_BG43__.RAST.CDS.3135, Rhodococcus_erythropolis_BG43__.RAST.CDS.3082, Rhodococcus_erythropolis_BG43__.RAST.CDS.2867, Rhodococcus_erythropolis_BG43__.RAST.CDS.2871, Rhodococcus_erythropolis_BG43__.RAST.CDS.1406, Rhodococcus_erythropolis_BG43__.RAST.CDS.1380, Rhodococcus_erythropolis_BG43__.RAST.CDS.2776, Rhodococcus_erythropolis_BG43__.RAST.CDS.2533, Rhodococcus_erythropolis_BG43__.RAST.CDS.1919, Rhodococcus_erythropolis_BG43__.RAST.CDS.3366, Rhodococcus_erythropolis_BG43__.RAST.CDS.4078, Rhodococcus_erythropolis_BG43__.RAST.CDS.4637, Rhodococcus_erythropolis_BG43__.RAST.CDS.3057, Rhodococcus_erythropolis_BG43__.RAST.CDS.3129